Blood group systems biosynthesis

Organism: Xenopus tropicalis
Source: Reactome R-XTR-9033658; GO: oligosaccharide biosynthetic process (GO:0009312)

Inferred computationally, by protein orthology, from the curated human pathway; names of forms and residue numbers follow that pathway's proteins.

References, PMID: 28031957, 29093749, 27599872, 26875891, 20308598, 25696886, 17755773, 10791886, 23716146, 10880463, 24120598

Part of: Carbohydrate metabolism
Child pathways:
- ABO blood group biosynthesis
- Lewis blood group biosynthesis

Members (sub-pathways included) (26): LOC100485897, LOC100487812, LOC100488200, LOC100491742, LOC100492744, abo, abo.2, abo.4, b3galt1, b3galt2, b3galt4, b3galt5.2, b4galnt2, fut1, fut2, fut3, fut4, fut5, fut6, fut6.2, fut9, st3gal3, st3gal4, st3gal6, st6galnac6, wdr77